Organism: Capsaspora owczarzaki ATCC 30864. Proteins placed by automatic annotation (unreviewed entries).

Sub-pathway: UDP-alpha-D-xylose from UDP-alpha-D-glucuronate
Step 1 of 1: UDP-glucuronate decarboxylase (EC 4.1.1.35). Genes: CAOG_004438 (A0A0D2WR99)
  UDP-alpha-D-glucuronate + H(+) = UDP-alpha-D-xylose + CO2 [RHEA:23916]

Pathway: UDP-alpha-D-xylose biosynthesis (nucleotide-sugar biosynthesis) in Capsaspora owczarzaki ATCC 30864.
